One subsystem of EMBL GEMs Ruminococcaceae bacterium KHP2, a genome-scale metabolic model of Ruminococcaceae bacterium KHP2: 4 reactions.
The model file names no subsystems; reactions are grouped by the subsystem or pathway that their identifiers have in BiGG, VMH, KEGG or MetaCyc, so a group may be only a fragment of its pathway.

reaction | equation | compartment | EC | gene rule | PMID
2 Methylprop 2 enoyl CoA  2 Methylbut 2 enoyl CoA | H2O + Trans-2-Methylbut-2-enoyl-CoA ⇌ (S)-3-Hydroxy-2-methylbutyryl-CoA | cytosol | 4.2.1.17 | - | -
3 hydroxyacyl CoA dehydrogenase  2 Methylacetoacetyl CoA | Nicotinamide adenine dinucleotide + (S)-3-Hydroxy-2-methylbutyryl-CoA ⇌ H+ + Nicotinamide adenine dinucleotide - reduced + 2-Methyl-3-acetoacetyl-CoA | cytosol | 1.1.1.35 | - | -
2-Methylacetyl-CoA thiolase | Coenzyme A + 2-Methyl-3-acetoacetyl-CoA → Acetyl-CoA + Propanoyl-CoA | cytosol | 2.3.1.9 | - | -
2-oxoisovalerate dehydrogenase (acylating; 4-methyl-2-oxopentaoate) | 4-Methyl-2-oxopentanoate + Coenzyme A + Nicotinamide adenine dinucleotide → CO2 + Nicotinamide adenine dinucleotide - reduced + Isovaleryl-CoA | cytosol | 1.2.1.25 | - | -

Subsystem: Valine, leucine and isoleucine degradation